MapMan bin: Multi-process regulation > calcium-dependent signalling > calcium sensor (CML)
Species: Durio zibethinus
Database: MapMan bin assignment (PLAZA 5.0)
Identifier: 27.7.2
Parent bin: Multi-process regulation > calcium-dependent signalling

Genes assigned to this bin (103):
Duzib041G0126 Duzib041G0163 Duzib041G0580 Duzib052G0308 Duzib068G0040 Duzib068G0067 Duzib068G0365 Duzib068G0781 Duzib068G1096 Duzib068G1288 Duzib068G1435 Duzib084G0108 Duzib084G0389 Duzib084G0513 Duzib084G0754 Duzib084G0929 Duzib084G0983 Duzib093G0719 Duzib093G0891 Duzib093G1258 Duzib093G1260 Duzib093G1327 Duzib093G1739 Duzib093G1920 Duzib093G2030
Duzib106G0535 Duzib106G0659 Duzib106G1362 Duzib106G1489 Duzib106G1597 Duzib106G2007 Duzib114G0921 Duzib116G0161 Duzib116G0281 Duzib128G0038 Duzib128G0178 Duzib128G0862 Duzib128G1351 Duzib128G1853 Duzib133G0071 Duzib133G0208 Duzib133G0562 Duzib133G1170 Duzib138G0999 Duzib138G1079 Duzib138G1141 Duzib138G1586 Duzib147G0217 Duzib147G0339 Duzib147G0465
Duzib147G0709 Duzib147G1692 Duzib150G0370 Duzib150G1155 Duzib150G1157 Duzib151G0137 Duzib151G0466 Duzib151G0887 Duzib151G1013 Duzib168G1155 Duzib168G1411 Duzib168G2029 Duzib168G2220 Duzib170G0387 Duzib170G0772 Duzib170G1017 Duzib170G1032 Duzib177G0164 Duzib177G0565 Duzib187G0154 Duzib187G0456 Duzib187G0664 Duzib187G0789 Duzib187G1741 Duzib192G0200
Duzib205G0108 Duzib205G0162 Duzib205G0679 Duzib205G1175 Duzib205G1182 Duzib205G1251 Duzib205G1358 Duzib205G1540 Duzib205G1548 Duzib211G0220 Duzib211G0337 Duzib211G0676 Duzib212G0145 Duzib212G0491 Duzib212G0583 Duzib213G0303 Duzib213G0405 Duzib248G0146 Duzib248G1360 Duzib251G0191 Duzib251G0790 Duzib264G0451 Duzib264G0836 Duzib264G0910 Duzib264G1091
Duzib264G1107 Duzib268G1408 Duzib268G1437
